# Lipoic acid metabolism - Saccharomyces cerevisiae (budding yeast)
KEGG pathway sce00785
Organism: Saccharomyces cerevisiae (budding yeast) (Eukaryotes > Fungi > Ascomycetes > Saccharomycetes)
Class: Metabolism > Metabolism of cofactors and vitamins

Pyruvate oxidation, pyruvate => acetyl-CoA (module M00307, complete in this genome)
1. Pyruvate + Thiamin diphosphate => 2-(alpha-Hydroxyethyl)thiamine diphosphate. Pyruvate + Thiamin diphosphate <=> 2-(alpha-Hydroxyethyl)thiamine diphosphate + CO2 (R00014, EC 1.2.4.1). Catalysed by pyruvate dehydrogenase E1 component subunit alpha: PDA1 (YER178W); pyruvate dehydrogenase E1 component subunit beta: PDB1 (YBR221C).
2. 2-(alpha-Hydroxyethyl)thiamine diphosphate + Enzyme N6-(lipoyl)lysine <=> [Dihydrolipoyllysine-residue acetyltransferase] S-acetyldihydrolipoyllysine + Thiamin diphosphate (R03270, EC 1.2.4.1). Catalysed by pyruvate dehydrogenase E1 component subunit alpha: PDA1; pyruvate dehydrogenase E1 component subunit beta: PDB1.
3. [Dihydrolipoyllysine-residue acetyltransferase] S-acetyldihydrolipoyllysine => Acetyl-CoA + Enzyme N6-(dihydrolipoyl)lysine. Acetyl-CoA + Enzyme N6-(dihydrolipoyl)lysine <=> CoA + [Dihydrolipoyllysine-residue acetyltransferase] S-acetyldihydrolipoyllysine (R02569, EC 2.3.1.12). Catalysed by pyruvate dehydrogenase E2 component (dihydrolipoyllysine-residue acetyltransferase): LAT1 (YNL071W).
* Alternative to steps 1-3: Pyruvate => Acetyl-CoA. Pyruvate + CoA + NAD+ <=> Acetyl-CoA + CO2 + NADH + H+ (R00209, EC 1.2.1.104). Catalysed by pyruvate dehydrogenase E1 component subunit alpha: PDA1; pyruvate dehydrogenase E1 component subunit beta: PDB1; dihydrolipoyl dehydrogenase: LPD1 (YFL018C); pyruvate dehydrogenase E2 component (dihydrolipoyllysine-residue acetyltransferase): LAT1.
4. Enzyme N6-(dihydrolipoyl)lysine <=> Enzyme N6-(lipoyl)lysine. Enzyme N6-(dihydrolipoyl)lysine + NAD+ <=> Enzyme N6-(lipoyl)lysine + NADH + H+ (R07618, EC 1.8.1.4). Catalysed by dihydrolipoyl dehydrogenase: LPD1.

Glycine cleavage system (module M00621, complete in this genome)
1. Glycine + Lipoylprotein <=> [Protein]-S8-aminomethyldihydrolipoyllysine + CO2 (R03425, EC 1.4.4.2). Catalysed by glycine cleavage system P protein (glycine dehydrogenase): GCV2 (YMR189W).
2. [Protein]-S8-aminomethyldihydrolipoyllysine + Tetrahydrofolate <=> Dihydrolipoylprotein + 5,10-Methylenetetrahydrofolate + Ammonia (R04125, EC 2.1.2.10). Catalysed by glycine cleavage system T protein (aminomethyltransferase): GCV1 (YDR019C).
3. Dihydrolipoylprotein <=> Lipoylprotein. Dihydrolipoylprotein + NAD+ <=> Lipoylprotein + NADH + H+ (R03815, EC 1.8.1.4). Catalysed by dihydrolipoyl dehydrogenase: LPD1.
4. From the substrate of step 2: Glycine + Tetrahydrofolate => Ammonia + 5,10-Methylenetetrahydrofolate. Glycine + Tetrahydrofolate + NAD+ <=> 5,10-Methylenetetrahydrofolate + Ammonia + CO2 + NADH + H+ (R01221, EC 1.4.1.27). Catalysed by glycine cleavage system P protein (glycine dehydrogenase): GCV2; dihydrolipoyl dehydrogenase: LPD1; glycine cleavage system T protein (aminomethyltransferase): GCV1; glycine cleavage system H protein: GCV3 (YAL044C).

Lipoic acid biosynthesis, eukaryotes, octanoyl-ACP => dihydrolipoyl-H (module M00882, complete in this genome)
1. Octanoyl-[acp] => [Glycine cleavage system H]-N6-octanoyl-L-lysine. Octanoyl-[acp] + Glycine cleavage system H <=> [Glycine cleavage system H]-N6-octanoyl-L-lysine + Acyl-carrier protein (R12428, EC 2.3.1.181). Catalysed by lipoyl(octanoyl) transferase 2: LIP2 (YLR239C).
2. [Glycine cleavage system H]-N6-octanoyl-L-lysine => Dihydrolipoylprotein. [Glycine cleavage system H]-N6-octanoyl-L-lysine + [Fe-S] cluster scaffold protein carrying a [4Fe-4S]2+ cluster + 2 S-Adenosyl-L-methionine + 2 Reduced [2Fe-2S] ferredoxin + 8 H+ <=> Dihydrolipoylprotein + [Fe-S] cluster scaffold protein + 2 Hydrogen sulfide + 4 Fe2+ + 2 L-Methionine + 2 5'-Deoxyadenosine + 2 Oxidized [2Fe-2S] ferredoxin (R12424, EC 2.8.1.8). Catalysed by lipoyl synthase: LIP5 (YOR196C).

Lipoic acid biosynthesis, octanoyl-CoA => dihydrolipoyl-E2 (module M00884, complete in this genome)
1. Octanoyl-CoA => [Lipoyl-carrier protein E2]-N6-octanoyl-L-lysine. Octanoyl-CoA + Lipoyl-carrier protein E2 <=> [Lipoyl-carrier protein E2]-N6-octanoyl-L-lysine + CoA (R12431, EC 2.3.1.-). Catalysed by octanoyl-CoA:protein transferase: AIM22 (YJL046W).
2. [Lipoyl-carrier protein E2]-N6-octanoyl-L-lysine => Enzyme N6-(dihydrolipoyl)lysine. [Lipoyl-carrier protein E2]-N6-octanoyl-L-lysine + [Fe-S] cluster scaffold protein carrying a [4Fe-4S]2+ cluster + 2 S-Adenosyl-L-methionine + 2 Reduced [2Fe-2S] ferredoxin + 8 H+ <=> Enzyme N6-(dihydrolipoyl)lysine + [Fe-S] cluster scaffold protein + 2 Hydrogen sulfide + 4 Fe2+ + 2 L-Methionine + 2 5'-Deoxyadenosine + 2 Oxidized [2Fe-2S] ferredoxin (R12423, EC 2.8.1.8). Catalysed by lipoyl synthase: LIP5.

Further reactions
* 2-Oxoglutarate + Thiamin diphosphate => 3-Carboxy-1-hydroxypropyl-ThPP. 2-Oxoglutarate + Thiamin diphosphate <=> 3-Carboxy-1-hydroxypropyl-ThPP + CO2 (R00621, EC 1.2.4.2). Catalysed by 2-oxoglutarate dehydrogenase E1 component: KGD1 (YIL125W).
* 3-Carboxy-1-hydroxypropyl-ThPP + Enzyme N6-(lipoyl)lysine <=> [Dihydrolipoyllysine-residue succinyltransferase] S-succinyldihydrolipoyllysine + Thiamin diphosphate (R03316, EC 1.2.4.2). Catalysed by 2-oxoglutarate dehydrogenase E1 component: KGD1.
* [Dihydrolipoyllysine-residue succinyltransferase] S-glutaryldihydrolipoyllysine => Enzyme N6-(dihydrolipoyl)lysine + Glutaryl-CoA. Glutaryl-CoA + Enzyme N6-(dihydrolipoyl)lysine <=> CoA + [Dihydrolipoyllysine-residue succinyltransferase] S-glutaryldihydrolipoyllysine (R02571, EC 2.3.1.61). Catalysed by 2-oxoglutarate dehydrogenase E2 component (dihydrolipoamide succinyltransferase): KGD2 (YDR148C).
* [Dihydrolipoyllysine-residue succinyltransferase] S-succinyldihydrolipoyllysine => Succinyl-CoA + Enzyme N6-(dihydrolipoyl)lysine. Succinyl-CoA + Enzyme N6-(dihydrolipoyl)lysine <=> CoA + [Dihydrolipoyllysine-residue succinyltransferase] S-succinyldihydrolipoyllysine (R02570, EC 2.3.1.61). Catalysed by 2-oxoglutarate dehydrogenase E2 component (dihydrolipoamide succinyltransferase): KGD2.

Compounds on the reference map, across all species
CO2; Ammonia; Pyruvate; Acetyl-CoA; 2-Oxoglutarate; Glycine; Thiamin diphosphate; Succinyl-CoA; Tetrahydrofolate; 3-Methyl-2-oxobutanoic acid; 5,10-Methylenetetrahydrofolate; 4-Methyl-2-oxopentanoate; 2-Oxoadipate; Glutaryl-CoA; 2-Methylpropanoyl-CoA; (S)-3-Methyl-2-oxopentanoic acid; [Protein]-S8-aminomethyldihydrolipoyllysine; Octanoyl-CoA; Lipoylprotein; Dihydrolipoate; 3-Methylbutanoyl-CoA; Dihydrolipoylprotein; 2-(alpha-Hydroxyethyl)thiamine diphosphate; 3-Carboxy-1-hydroxypropyl-ThPP; Octanoyl-[acp]; [Dihydrolipoyllysine-residue succinyltransferase] S-glutaryldihydrolipoyllysine; Octanoic acid; Enzyme N6-(lipoyl)lysine; Enzyme N6-(dihydrolipoyl)lysine; 3-Methyl-1-hydroxybutyl-ThPP; [Dihydrolipoyllysine-residue (2-methylpropanoyl)transferase] S-(3-methylbutanoyl)dihydrolipoyllysine; 2-Methyl-1-hydroxypropyl-ThPP; [Dihydrolipoyllysine-residue (2-methylpropanoyl)transferase] S-(2-methylpropanoyl)dihydrolipoyllysine; 2-Methyl-1-hydroxybutyl-ThPP; [Dihydrolipoyllysine-residue (2-methylpropanoyl)transferase] S-(2-methylbutanoyl)dihydrolipoyllysine; (S)-2-Methylbutanoyl-CoA; Lipoyl-AMP; (R)-Lipoate; [Dihydrolipoyllysine-residue succinyltransferase] S-succinyldihydrolipoyllysine; [Dihydrolipoyllysine-residue acetyltransferase] S-acetyldihydrolipoyllysine; [Glycine cleavage system H]-N6-octanoyl-L-lysine; [Lipoyl-carrier protein E2]-N6-octanoyl-L-lysine; Dihydrolipoyl-AMP; 4-Carboxy-1-hydroxybutyryl-ThPP

Modules complete in this genome
* Glycine cleavage system (M00621)
* Pyruvate oxidation, pyruvate => acetyl-CoA (M00307)
* Lipoic acid biosynthesis, eukaryotes, octanoyl-ACP => dihydrolipoyl-H (M00882)
* Lipoic acid biosynthesis, octanoyl-CoA => dihydrolipoyl-E2 (M00884)

Related pathways
* Citrate cycle (TCA cycle); Fatty acid biosynthesis; Glycine, serine and threonine metabolism; Valine, leucine and isoleucine degradation; Lysine degradation; Pyruvate metabolism

References
* Gunther S et al. Plasmodium falciparum possesses organelle-specific alpha-keto acid dehydrogenase complexes and lipoylation pathways. Biochem Soc Trans 33:977-80 (2005) doi:10.1042/BST20050977
* Fujiwara K et al. Purification, characterization, and cDNA cloning of lipoate-activating enzyme from bovine liver. J Biol Chem 276:28819-23 (2001) doi:10.1074/jbc.M101748200
* Yasuno R and Wada H. Biosynthesis of lipoic acid in Arabidopsis: cloning and characterization of the cDNA for lipoic acid synthase. Plant Physiol 118:935-43 (1998) PMID:9808738
* Gueguen V et al. Fatty acid and lipoic acid biosynthesis in higher plant mitochondria. J Biol Chem 275:5016-25 (2000) doi:10.1074/jbc.275.7.5016
* Wada M et al. Lipoic acid metabolism in Arabidopsis thaliana: cloning and characterization of a cDNA encoding lipoyltransferase. Plant Cell Physiol 42:650-6 (2001) doi:10.1093/pcp/pce081
* Morris TW et al. Identification of the gene encoding lipoate-protein ligase A of Escherichia coli. Molecular cloning and characterization of the lplA gene and gene product. J Biol Chem 269:16091-100 (1994) PMID:8206909
* Zhao X et al. Assembly of the covalent linkage between lipoic acid and its cognate enzymes. Chem Biol 10:1293-302 (2003) doi:10.1016/j.chembiol.2003.11.016
* Nesbitt NM et al. Expression, purification, and physical characterization of Escherichia coli lipoyl(octanoyl)transferase. Protein Expr Purif 39:269-82 (2005) doi:10.1016/j.pep.2004.10.021
* Solmonson A and DeBerardinis RJ. Lipoic acid metabolism and mitochondrial redox regulation. J Biol Chem 293:7522-7530 (2018) doi:10.1074/jbc.TM117.000259
* Cronan JE. Assembly of Lipoic Acid on Its Cognate Enzymes: an Extraordinary and Essential Biosynthetic Pathway. Microbiol Mol Biol Rev 80:429-50 (2016) doi:10.1128/MMBR.00073-15
* Mayr JA et al. Lipoic acid biosynthesis defects. J Inherit Metab Dis 37:553-63 (2014) doi:10.1007/s10545-014-9705-8
* Cao X et al. Protein moonlighting elucidates the essential human pathway catalyzing lipoic acid assembly on its cognate enzymes. Proc Natl Acad Sci U S A 115:E7063-E7072 (2018) doi:10.1073/pnas.1805862115
* Soreze Y et al. Mutations in human lipoyltransferase gene LIPT1 cause a Leigh disease with secondary deficiency for pyruvate and alpha-ketoglutarate dehydrogenase. Orphanet J Rare Dis 8:192 (2013) doi:10.1186/1750-1172-8-192
* Habarou F et al. Biallelic Mutations in LIPT2 Cause a Mitochondrial Lipoylation Defect Associated with Severe Neonatal Encephalopathy. Am J Hum Genet 101:283-290 (2017) doi:10.1016/j.ajhg.2017.07.001
* Spalding MD and Prigge ST. Lipoic acid metabolism in microbial pathogens. Microbiol Mol Biol Rev 74:200-28 (2010) doi:10.1128/MMBR.00008-10
* Guerra AJ et al. Crystal structure of lipoate-bound lipoate ligase 1, LipL1, from Plasmodium falciparum. Proteins 85:1777-1783 (2017) doi:10.1002/prot.25324
* Afanador GA et al. Redox-dependent lipoylation of mitochondrial proteins in Plasmodium falciparum. Mol Microbiol 94:156-71 (2014) doi:10.1111/mmi.12753
* Afanador GA et al. A novel lipoate attachment enzyme is shared by Plasmodium and Chlamydia species. Mol Microbiol 106:439-451 (2017) doi:10.1111/mmi.13776
* Storm J and Muller S. Lipoic acid metabolism of Plasmodium--a suitable drug target. Curr Pharm Des 18:3480-9 (2012) doi:10.2174/138161212801327266
* Gunther S et al. Apicoplast lipoic acid protein ligase B is not essential for Plasmodium falciparum. PLoS Pathog 3:e189 (2007) doi:10.1371/journal.ppat.0030189
* Wrenger C and Muller S. The human malaria parasite Plasmodium falciparum has distinct organelle-specific lipoylation pathways. Mol Microbiol 53:103-13 (2004) doi:10.1111/j.1365-2958.2004.04112.x
* Martin N et al. A novel two-gene requirement for the octanoyltransfer reaction of Bacillus subtilis lipoic acid biosynthesis. Mol Microbiol 80:335-49 (2011) doi:10.1111/j.1365-2958.2011.07597.x
* Christensen QH et al. A novel amidotransferase required for lipoic acid cofactor assembly in Bacillus subtilis. Mol Microbiol 80:350-63 (2011) doi:10.1111/j.1365-2958.2011.07598.x
